Organism: Tripterygium wilfordii
Source: MapMan bin assignment (PLAZA 5.0)

F-type (2):
TWI75G1857, TWI36G0515

Plastidial (2):
TWI36G0492, TWI56G0240

H-type (12):
TWI09G0553, TWI18G1122, TWI34G0592, TWI36G1183, TWI38G1486, TWI53G1722, TWI56G0391, TWI60G1617, TWI74G0617, TWI75G1259, TWI77G0033, TWI81G0294

O-type (1):
TWI38G1568

X-type (1):
TWI74G0120

Atypical (6):
TWI34G1028, TWI81G0219, TWI34G1552, TWI60G0211, TWI32G0602, TWI32G0423

Y-type (2):
TWI60G0648, TWI32G0734

Z-type (1):
TWI38G2317

Nucleoredoxin (4):
TWI18G0035, TWI34G1205, TWI56G0612, TWI75G0209

Plastidial (2):
TWI53G1909 TWI63G0314

MapMan bin: Redox homeostasis > thiol-based redox regulation > thioredoxin activities
Identifier: 10.4.3
Parent bin: Redox homeostasis > thiol-based redox regulation
Child terms with annotated genes: Redox homeostasis > thiol-based redox regulation > thioredoxin activities > F-type thioredoxin (2); Redox homeostasis > thiol-based redox regulation > thioredoxin activities > plastidial thioredoxin (CDSP32) (2); Redox homeostasis > thiol-based redox regulation > thioredoxin activities > H-type thioredoxin (12); Redox homeostasis > thiol-based redox regulation > thioredoxin activities > O-type thioredoxin (1); Redox homeostasis > thiol-based redox regulation > thioredoxin activities > X-type thioredoxin (1); Redox homeostasis > thiol-based redox regulation > thioredoxin activities > atypical thioredoxin (ACHT) (6); Redox homeostasis > thiol-based redox regulation > thioredoxin activities > Y-type thioredoxin (2); Redox homeostasis > thiol-based redox regulation > thioredoxin activities > Z-type thioredoxin (1); Redox homeostasis > thiol-based redox regulation > thioredoxin activities > nucleoredoxin (4); Redox homeostasis > thiol-based redox regulation > thioredoxin activities > plastidial thioredoxin (WCRKC) (2)
